Streptomycin biosynthesis in Rahnella sp. (strain Y9602)
Subsystem of Path2Models BMID000000140253, a genome-scale metabolic model of Rahnella sp. (strain Y9602). It holds 5 reactions and 6 genes.
The model assigns no subsystems; reactions are grouped by the KEGG pathway of their KEGG reaction, so a group may be only a fragment of its pathway. Arrows are two-way because the pipeline did not curate directions.

1. ATP:D-glucose 6-phosphotransferase (MNXR2720_i), EC 2.7.1.1, 2.7.1.2
   H(+) + beta-D-glucose 6-phosphate(2-) + ADP <-> ATP + D-glucopyranose  (intracellular)
   Genes: Rahaq_1130
   KEGG R00299

2. 1D-myo-Inositol 3-phosphate phosphohydrolase (MNXR3546_i), EC 3.1.3.25
   H2O + 1D-myo-inositol 3-phosphate(2-) <-> myo-inositol + phosphate  (intracellular)
   Genes: Rahaq_1033 or Rahaq_4042
   KEGG R01187

3. dTDPglucose 4,6-hydro-lyase (MNXR5009_i), EC 4.2.1.46
   H2O + dTDP-4-dehydro-6-deoxy-alpha-D-glucose <-> dTDP-alpha-D-glucose  (intracellular)
   Genes: Rahaq_1749
   KEGG R06513

4. dTTP:alpha-D-glucose-1-phosphate thymidylyltransferase (MNXR31449_i), EC 2.7.7.24, 2.7.7.33
   H(+) + diphosphate(3-) + dTDP-alpha-D-glucose <-> H(+) + dTTP(3-) + alpha-D-glucose 1-phosphate(2-)  (intracellular)
   Genes: Rahaq_1750
   KEGG R02328

5. alpha-D-Glucose 1-phosphate 1,6-phosphomutase (MNXR53829_i), EC 5.4.2.2, 5.4.2.5
   beta-D-glucose 6-phosphate(2-) <-> alpha-D-glucose 1-phosphate(2-)  (intracellular)
   Genes: Rahaq_3173
   KEGG R08639

Genes: Rahaq_1130, Rahaq_1033, Rahaq_4042, Rahaq_1749, Rahaq_1750, Rahaq_3173